CTP biosynthesis via salvage pathway in Apteryx owenii

Class: Pyrimidine metabolism. Proteins placed by automatic annotation (unreviewed entries).

Sub-pathway: CTP from cytidine
Step 1 of 3: uridine/cytidine kinase (EC 2.7.1.48). Genes: ENSAOWG00000001572.1 (A0A8B9NVE2), ENSAOWG00000011923.1 (A0A8B9PXW3)
  uridine + ATP = UMP + ADP + H(+) [RHEA:16825]
  cytidine + ATP = CMP + ADP + H(+) [RHEA:24674]
Step 1 of 3: uridine/cytidine kinase (EC 2.7.1.48). Genes: ENSAOWG00000005769.1 (A0A8B9P9V8), ENSAOWG00000019254.1 (A0A8B9QPE7)
  cytidine + ATP = CMP + ADP + H(+) [RHEA:24674]
  uridine + ATP = UMP + ADP + H(+) [RHEA:16825]
